UMP biosynthesis via salvage pathway in Cryptococcus neoformans H99

Class: Pyrimidine metabolism. Proteins placed by automatic annotation (unreviewed entries).

Sub-pathway: UMP from uridine
Step 1 of 1: uridine/cytidine kinase (EC 2.7.1.48). Genes: CNAG_03367 (J9VQ45)
  cytidine + ATP = CMP + ADP + H(+) [RHEA:24674]
  uridine + ATP = UMP + ADP + H(+) [RHEA:16825]
